Methionine biosynthesis in Aeropyrum pernix K1

Genome GCF_000011125.1 (Crenarchaeota); 4 of 10 orthologous groups present.

- ThrA, Homoserine dehydrogenase (COG0460; EC 1.1.1.3): APE_RS03965 (WP_010866191.1, 332 aa)
  (1) L-homoserine + NAD(+) = L-aspartate 4-semialdehyde + NADH + H(+). (2) L-homoserine + NADP(+) = L-aspartate 4-semialdehyde + NADPH + H(+)
- MetC, Cystathionine gamma-synthase (COG0626; EC 2.5.1.48): APE_RS04225 (WP_010866242.1, 384 aa), APE_RS06925 (WP_010866771.1, 389 aa)
  O-succinyl-L-homoserine + L-cysteine = L,L-cystathionine + succinate + H(+)
- MetE, Methionine synthase II (cobalamin-independent) (COG0620; EC 2.1.1.14): APE_RS06845 (WP_010866756.1, 332 aa), APE_RS06850 (WP_010866757.1, 336 aa)
  5-methyltetrahydropteroyltri-L-glutamate + L-homocysteine = tetrahydropteroyltri-L-glutamate + L-methionine
- MetK2, Archaeal S-adenosylmethionine synthetase (COG1812; EC 2.5.1.6): APE_RS05400 (WP_010866477.1, 406 aa)
  L-methionine + ATP + H2O = S-adenosyl-L-methionine + phosphate + diphosphate
Not found in this genome: MetA (COG1897), MET2 (COG2021), MET17 (COG2873), MetH1 (COG0646), MetH2 (COG1410), MetK (COG0192)
